Transport, nucleus in Yarrowia lipolytica CLIB122
Subsystem of eciYali_batch (ecModels, model), a genome-scale metabolic model of Yarrowia lipolytica CLIB122. It holds 4 reactions.

1. 1-phosphatidyl-1D-myo-inositol 4,5-bisphosphate transport, nucleus-cytoplasm (y103632)
   1-phosphatidyl-1D-myo-inositol 4,5-bisphosphate [nucleus] -> 1-phosphatidyl-1D-myo-inositol 4,5-bisphosphate [cytoplasm]
   Note: Collapsed lipid metabolism

2. 1-phosphatidyl-1D-myo-inositol 4,5-bisphosphate transport, nucleus-cytoplasm (reversible) (y103632_REV)
   1-phosphatidyl-1D-myo-inositol 4,5-bisphosphate [cytoplasm] -> 1-phosphatidyl-1D-myo-inositol 4,5-bisphosphate [nucleus]
   Note: Collapsed lipid metabolism

3. diglyceride transport, nucleus-cytoplasm (y103640)
   diglyceride [nucleus] -> diglyceride [cytoplasm]
   Note: Collapsed lipid metabolism

4. diglyceride transport, nucleus-cytoplasm (reversible) (y103640_REV)
   diglyceride [cytoplasm] -> diglyceride [nucleus]
   Note: Collapsed lipid metabolism